L-proline biosynthesis in Azospirillum humicireducens

Class: Amino-acid biosynthesis. Proteins placed by automatic annotation (unreviewed entries).

Sub-pathway: L-glutamate 5-semialdehyde from L-glutamate
Step 1 of 2: glutamate 5-kinase (EC 2.7.2.11). Genes: proB (A6A40_09505, A0A160JGM0)
  L-glutamate + ATP = L-glutamyl 5-phosphate + ADP [RHEA:14877]
Step 2 of 2: glutamate-5-semialdehyde dehydrogenase (EC 1.2.1.41). Genes: proA (A6A40_09550, A0A160JGQ0)
  L-glutamate 5-semialdehyde + phosphate + NADP(+) = L-glutamyl 5-phosphate + NADPH + H(+) [RHEA:19541]

Sub-pathway: L-proline from L-glutamate 5-semialdehyde
Step 1 of 1: pyrroline-5-carboxylate reductase (EC 1.5.1.2). Genes: proC (A6A40_05985, A0A160JF48)
  L-proline + NADP(+) = (S)-1-pyrroline-5-carboxylate + NADPH + 2 H(+) [RHEA:14109]
  L-proline + NAD(+) = (S)-1-pyrroline-5-carboxylate + NADH + 2 H(+) [RHEA:14105]
